DUMP biosynthesis in Richelia intracellularis HH01

Class: Pyrimidine metabolism. Proteins placed by automatic annotation (unreviewed entries).

Sub-pathway: dUMP from dCTP (dUTP route)
Step 2 of 2: dUTP diphosphatase (EC 3.6.1.23). Genes: dut (RINTHH_16780, M1X112)
  dUTP + H2O = dUMP + diphosphate + H(+) [RHEA:10248]
